MapMan bin: External stimuli response > toxic compounds > heavy metal
Species: Sequoiadendron giganteum
Database: MapMan bin assignment (PLAZA 5.0)
Identifier: 26.7.1
Parent bin: External stimuli response > toxic compounds
Child terms with annotated genes: External stimuli response > toxic compounds > heavy metal > metallothionein (9)

External stimuli response > toxic compounds > heavy metal > metallothionein (9):
SEGI_13620, SEGI_22523, SEGI_27294, SEGI_27338, SEGI_28651, SEGI_28885, SEGI_29180, SEGI_31010, SEGI_32259
